IMP biosynthesis via de novo pathway in Panagrellus redivivus

Class: Purine metabolism. Proteins placed by automatic annotation (unreviewed entries).

Sub-pathway: 5-amino-1-(5-phospho-D-ribosyl)imidazole from N(2)-formyl-N(1)-(5-phospho-D-ribosyl)glycinamide
Step 2 of 2: phosphoribosylformylglycinamidine cyclo-ligase (EC 6.3.3.1); phosphoribosylamine--glycine ligase (EC 6.3.4.13); phosphoribosylglycinamide formyltransferase 1 (EC 2.1.2.2). Genes: A0A7E4VW83
  2-formamido-N(1)-(5-O-phospho-beta-D-ribosyl)acetamidine + ATP = 5-amino-1-(5-phospho-beta-D-ribosyl)imidazole + ADP + phosphate + H(+) [RHEA:23032]
  5-phospho-beta-D-ribosylamine + glycine + ATP = N(1)-(5-phospho-beta-D-ribosyl)glycinamide + ADP + phosphate + H(+) [RHEA:17453]
  N(1)-(5-phospho-beta-D-ribosyl)glycinamide + (6R)-10-formyltetrahydrofolate = N(2)-formyl-N(1)-(5-phospho-beta-D-ribosyl)glycinamide + (6S)-5,6,7,8-tetrahydrofolate + H(+) [RHEA:15053]

Sub-pathway: 5-amino-1-(5-phospho-D-ribosyl)imidazole-4-carboxamide from 5-amino-1-(5-phospho-D-ribosyl)imidazole-4-carboxylate
Step 2 of 2: adenylosuccinate lyase (EC 4.3.2.2). Genes: A0A7E4ZQN7
  N(6)-(1,2-dicarboxyethyl)-AMP = fumarate + AMP [RHEA:16853]
  (2S)-2-[5-amino-1-(5-phospho-beta-D-ribosyl)imidazole-4-carboxamido]succinate = 5-amino-1-(5-phospho-beta-D-ribosyl)imidazole-4-carboxamide + fumarate [RHEA:23920]

Sub-pathway: N(1)-(5-phospho-D-ribosyl)glycinamide from 5-phospho-alpha-D-ribose 1-diphosphate
Step 1 of 2: amidophosphoribosyltransferase (EC 2.4.2.14). Genes: A0A7E4UR93
  5-phospho-beta-D-ribosylamine + L-glutamate + diphosphate = 5-phospho-alpha-D-ribose 1-diphosphate + L-glutamine + H2O [RHEA:14905]

Not placed at a step:
Other members. Genes: A0A7E4VSF9, A0A7E4W4A2
